A KEGG organism pathway
Organism: Lactobacillus delbrueckii subsp. bulgaricus ND02 (Prokaryotes > Bacteria > Bacilli > Lactobacillus)
Projected from a reference pathway through KEGG orthologs, so not all of it need apply to this organism.

Reaction sequence 1:
Step 1: D-Glucose 1-phosphate => dTDP-glucose. dTTP + D-Glucose 1-phosphate <=> Diphosphate + dTDP-glucose (R02328, EC 2.7.7.24). Catalysed by glucose-1-phosphate thymidylyltransferase: rfbA (LDBND_1590), LDBND_1820.
Step 2: dTDP-glucose => dTDP-4-oxo-6-deoxy-D-glucose. dTDP-glucose <=> dTDP-4-oxo-6-deoxy-D-glucose + H2O (R06513, EC 4.2.1.46). Catalysed by dTDP-glucose 4,6-dehydratase: LDBND_1821.
Step 3: dTDP-4-oxo-6-deoxy-D-glucose <=> dTDP-4-dehydro-beta-L-rhamnose (R06514, EC 5.1.3.13). Catalysed by dTDP-4-dehydrorhamnose 3,5-epimerase: LDBND_1819.
Step 4: dTDP-4-dehydro-beta-L-rhamnose => dTDP-L-rhamnose. dTDP-L-rhamnose + NADP+ <=> dTDP-4-dehydro-beta-L-rhamnose + NADPH + H+ (R02777, EC 1.1.1.133). Catalysed by dTDP-4-dehydrorhamnose reductase: rmlD (LDBND_1818).

Further reactions:
  UDP-N-acetyl-alpha-D-glucosamine <=> UDP-N-acetyl-D-mannosamine (R00420, EC 5.1.3.14). Catalysed by UDP-N-acetylglucosamine 2-epimerase (non-hydrolysing): LDBND_0494.
  D-Glucose 1-phosphate <=> UDP-glucose. UTP + D-Glucose 1-phosphate <=> Diphosphate + UDP-glucose (R00289, EC 2.7.7.9). Catalysed by UTP--glucose-1-phosphate uridylyltransferase: LDBND_0499.
  N-Acetyl-alpha-D-glucosamine 1-phosphate => UDP-N-acetyl-alpha-D-glucosamine. UTP + N-Acetyl-alpha-D-glucosamine 1-phosphate <=> Diphosphate + UDP-N-acetyl-alpha-D-glucosamine (R00416, EC 2.7.7.23). Catalysed by bifunctional UDP-N-acetylglucosamine pyrophosphorylase / glucosamine-1-phosphate N-acetyltransferase: LDBND_0296.

This pathway is O-Antigen nucleotide sugar biosynthesis - Lactobacillus delbrueckii subsp. bulgaricus ND02.
KEGG pathway lde00541
Class: Metabolism > Glycan biosynthesis and metabolism

Modules complete in this genome:
  dTDP-L-Rha biosynthesis, Glc-1P => dTDP-L-Rha (M00793)
